# Morchella esculenta PhC 158 v1.0 (Moresc1)

Carbohydrate-active enzymes of this genome, by CAZy family (JGI protein ids).
Taxonomy ID: 39407
Lineage: cellular organisms; Eukaryota; Opisthokonta; Fungi; Dikarya; Ascomycota; saccharomyceta; Pezizomycotina; Pezizomycetes; Pezizales; Morchellaceae; Morchella; Morchella sect. Morchella
PMID: 40769152
Glycoside Hydrolases (GH) in 177 proteins; GlycosylTransferases (GT) in 70 proteins; Polysaccharide Lyases (PL) in 21 proteins; Carbohydrate Esterases (CE) in 20 proteins; Auxiliary Activitys (AA) in 57 proteins; Carbohydrate-Binding Modules (CBM) in 51 proteins

GH1
  689910
  629445
  290172
GH2
  602517
  604969
  642516
  748033
GH3
  160132
  356165
  606174
  719201
  727287
  628485
  373266
  713423
  596008
  596636
  626801
GH3+CBM1
  602191
GH5
  585239
  667545
  699237
  729901
  71267
  590121
  726394
  634098
  693001
  611386
  434591
  724506
  168338
GH6
  730234
  610921
GH7
  298454
  750560
GH10
  658583
GH12
  623133
GH13
  713081
  693476
  747550
  694756
GH13+GH133
  589744
GH15
  205634
  606067
GH16
  719466
  269326
  620981
  692102
  651474
  135300
  671210
  652005
  687978
GH17
  719041
  586756
  499652
  696147
  698275
  694740
GH18
  696001
  749765
  595234
GH20
  373388
  267913
GH27
  621114
  692214
  698421
  611983
GH27+CBMnc
  211355
GH28
  714161
  728265
  693820
  626228
  644784
GH31
  599570
  624887
  597158
  676237
  730617
  684514
  588214
GH32
  231053
GH35
  646673
  655659
  615806
  650508
  696745
GH36
  593732
  720698
GH37
  670258
GH38
  662982
GH43
  159969
  707719
  378079
  597537
  601920
  613768
  697282
  694767
GH43+CBM35
  619518
  607669
GH43+CBM91
  688516
  464270
GH45
  661737
GH47
  711827
  383955
  692485
  600207
  696278
  755619
GH51
  22064
  714762
  305867
  710322
  33746
GH53
  679402
GH55
  644615
  684780
GH63
  664217
GH65+CBMnc
  592758
GH71
  686777
GH72
  686565
  702327
  2841
GH72+CBM43
  648377
GH74
  652152
GH75
  697680
  692324
GH76
  643036
  685317
  666602
  695978
GH78
  690791
  602056
GH79
  730153
GH81
  586259
GH85
  671127
GH88
  190159
  694035
GH92
  601985
GH93
  670201
GH95
  730476
  693882
GH105
  592052
  717125
GH106
  716315
  735697
GH115
  613761
  727911
GH125
  654467
GH128
  701982
GH131+CBM1
  610675
GH132
  712401
  54021
GH134
  647097
GH152
  707979
GH154
  265391
GHnc
  815
  716608
  588012
  743688
  611169
GT1
  596645
  725429
  472475
  632916
  667703
GT2
  710455
  501824
  592180
  594808
  585545
  371846
  693221
  350412
  615627
  585989
GT3
  599874
GT4
  691015
  312435
  686030
  585610
GT8
  696380
  595955
  6968
  661744
GT15
  656729
  595885
  292127
  691642
  754078
GT20
  717693
  594289
  738623
GT21
  286772
GT22
  684645
  312780
  51824
  449840
GT24
  630423
GT32
  255261
  692712
GT33
  670626
GT34
  118796
  718340
  711159
GT35
  732638
GT39
  643570
  316410
  657226
GT41
  691311
GT48
  173934
GT50
  633864
GT57
  586708
  501268
GT58
  655939
GT59
  630951
GT62
  424497
  585393
  1230
GT66
  675139
GT69
  697533
  668857
GT76
  685581
GT90
  717172
  654079
  716697
GTnc
  747634
  598388
  678779
  496206
  682057
PL1
  224676
  626535
  701811
  437246
  433246
  719576
  731913
  518064
  753912
PL3
  641969
  708605
  337217
  373023
PL4
  692160
  427487
  585493
  584679
  684783
  749236
PL42
  169183
CE1+CBM1
  632120
CE3
  594154
CE4
  602858
CE5
  729511
  738494
  718300
  669983
  605490
CE8
  23594
  623489
CE12
  679764
  754113
  622884
CE16
  628498
  665413
AA1
  710281
  659747
  689282
  700448
AA2
  628118
AA3
  627080
  616159
  95864
  735343
  482842
  644987
  414609
  397389
AA6
  701094
AA7
  394719
AA8+AA3+CBM1
  696636
  9363
AA9
  737242
  668968
  357183
  74728
  628270
  607272
  577906
  735067
  728086
  606370
  74321
  722084
  214881
  674456
  317200
  585092
  634177
  736576
AA9+CBM1
  693679
  414680
  665325
  712005
  57032
AA11
  686800
  608542
  601720
  630025
  659107
  599765
  606008
  708055
  568597
AA12
  742190
AA14
  264937
  645208
AA16
  646300
AAnc
  727325
CBM1
  643425
  438256
CBM1+CE16
  397860
CBM1+GH10
  715491
  587442
CBM1+GH27
  190238
CBM1+GH5
  478236
  730327
  612233
CBM1+GH6
  584953
CBM1+PL1
  699600
CBM13
  665706
  729257
  648639
CBM18+CBM18+CBM18
  665557
CBM18+CBM18+CBM18+AA5
  735996
CBM18+CBM18+CBM18+CE4
  663272
CBM18+CBM18+CE4
  731944
CBM18+CE4
  373943
  712103
CBM18+GH16
  340258
CBM18+GH18
  595830
CBM21
  678716
  680102
CBM21+GH13
  662867
CBM35+GH26
  589576
CBM35+GH26+CBM1
  75810
CBM48
  646118
  670333
  566723
CBM48+GH13
  384074
CBM50
  570826
CBM52+CBM52
  724961